Organism: Arabidopsis thaliana
Source: MapMan bin assignment (Mercator4 X4, Ensembl Plants 39)

Genes assigned to this bin (1):
- mtHsc70-1 (mitochondrial heat shock protein 70-1)

MapMan bin: Coenzyme metabolism > iron-sulfur cluster assembly machineries > mitochondrial ISC system > transfer phase > HSCA chaperone component
Identifier: 7.11.2.2.5
Parent bin: Coenzyme metabolism > iron-sulfur cluster assembly machineries > mitochondrial ISC system > transfer phase
